Heme A biosynthesis in Rhizobium terricola

Class: Porphyrin-containing compound metabolism. Proteins placed by automatic annotation (unreviewed entries).

Sub-pathway: heme A from heme O
Step 1 of 1: heme a synthase (EC 1.17.99.9). Genes: ctaA (HHL25_08020, A0A7Y0AV41)
  Fe(II)-heme o + 2 A + H2O = Fe(II)-heme a + 2 AH2 [RHEA:63388]
